# Solute transport > porins > outer membrane porin (OEP24)

Organism: Brassica rapa
Source: MapMan bin assignment (PLAZA 5.0)

Genes assigned to this bin (2):
- BraA02t07793Z
- BraA06t27682Z

Identifier: 24.4.4
Parent bin: Solute transport > porins
